IMP biosynthesis via de novo pathway in Rhodanobacter thiooxydans

Class: Purine metabolism. Proteins placed by automatic annotation (unreviewed entries).

Sub-pathway: IMP from 5-formamido-1-(5-phospho-D-ribosyl)imidazole-4-carboxamide
Step 1 of 1: IMP cyclohydrolase (EC 3.5.4.10); phosphoribosylaminoimidazolecarboxamide formyltransferase (EC 2.1.2.3). Genes: purH (RHOFW104T7_11180, A0A154QJM4)
  IMP + H2O = 5-formamido-1-(5-phospho-D-ribosyl)imidazole-4-carboxamide [RHEA:18445]
  (6R)-10-formyltetrahydrofolate + 5-amino-1-(5-phospho-beta-D-ribosyl)imidazole-4-carboxamide = 5-formamido-1-(5-phospho-D-ribosyl)imidazole-4-carboxamide + (6S)-5,6,7,8-tetrahydrofolate [RHEA:22192]

Sub-pathway: N(1)-(5-phospho-D-ribosyl)glycinamide from 5-phospho-alpha-D-ribose 1-diphosphate
Step 2 of 2: phosphoribosylamine--glycine ligase (EC 6.3.4.13). Genes: purD (RHOFW104T7_09360, A0A154QJE2)
  5-phospho-beta-D-ribosylamine + glycine + ATP = N(1)-(5-phospho-beta-D-ribosyl)glycinamide + ADP + phosphate + H(+) [RHEA:17453]

Sub-pathway: N(2)-formyl-N(1)-(5-phospho-D-ribosyl)glycinamide from N(1)-(5-phospho-D-ribosyl)glycinamide (10-formyl THF route)
Step 1 of 1: phosphoribosylglycinamide formyltransferase 1 (EC 2.1.2.2). Genes: purN (RHOFW104T7_09715, A0A154QJL6)
  N(1)-(5-phospho-beta-D-ribosyl)glycinamide + (6R)-10-formyltetrahydrofolate = N(2)-formyl-N(1)-(5-phospho-beta-D-ribosyl)glycinamide + (6S)-5,6,7,8-tetrahydrofolate + H(+) [RHEA:15053]

Sub-pathway: N(2)-formyl-N(1)-(5-phospho-D-ribosyl)glycinamide from N(1)-(5-phospho-D-ribosyl)glycinamide (formate route)
Step 1 of 1: phosphoribosylglycinamide formyltransferase 2 (EC 6.3.1.21). Genes: purT (RHOFW104T7_16775, A0A154QEW0)
  N(1)-(5-phospho-beta-D-ribosyl)glycinamide + formate + ATP = N(2)-formyl-N(1)-(5-phospho-beta-D-ribosyl)glycinamide + ADP + phosphate + H(+) [RHEA:24829]

Sub-pathway: 5-amino-1-(5-phospho-D-ribosyl)imidazole from N(2)-formyl-N(1)-(5-phospho-D-ribosyl)glycinamide
Step 1 of 2: phosphoribosylformylglycinamidine synthase (EC 6.3.5.3). Genes: purL (RHOFW104T7_05795, A0A154QLZ7)
  N(2)-formyl-N(1)-(5-phospho-beta-D-ribosyl)glycinamide + L-glutamine + ATP + H2O = 2-formamido-N(1)-(5-O-phospho-beta-D-ribosyl)acetamidine + L-glutamate + ADP + phosphate + H(+) [RHEA:17129]
Step 2 of 2: phosphoribosylformylglycinamidine cyclo-ligase (EC 6.3.3.1). Genes: purM (RHOFW104T7_09720, A0A154QJ25)
  2-formamido-N(1)-(5-O-phospho-beta-D-ribosyl)acetamidine + ATP = 5-amino-1-(5-phospho-beta-D-ribosyl)imidazole + ADP + phosphate + H(+) [RHEA:23032]

Sub-pathway: 5-amino-1-(5-phospho-D-ribosyl)imidazole-4-carboxylate from 5-amino-1-(5-phospho-D-ribosyl)imidazole (N5-CAIR route)
Step 1 of 2: 5-(carboxyamino)imidazole ribonucleotide synthase (EC 6.3.4.18). Genes: purK (RHOFW104T7_01925, A0A154QD69)
  5-amino-1-(5-phospho-beta-D-ribosyl)imidazole + hydrogencarbonate + ATP = 5-carboxyamino-1-(5-phospho-D-ribosyl)imidazole + ADP + phosphate + 2 H(+) [RHEA:19317]
Step 2 of 2: 5-(carboxyamino)imidazole ribonucleotide mutase (EC 5.4.99.18). Genes: purE (RHOFW104T7_01920, A0A154QDA3)
  5-carboxyamino-1-(5-phospho-D-ribosyl)imidazole + H(+) = 5-amino-1-(5-phospho-D-ribosyl)imidazole-4-carboxylate [RHEA:13193]

Sub-pathway: 5-amino-1-(5-phospho-D-ribosyl)imidazole-4-carboxamide from 5-amino-1-(5-phospho-D-ribosyl)imidazole-4-carboxylate
Step 1 of 2: phosphoribosylaminoimidazolesuccinocarboxamide synthase (EC 6.3.2.6). Genes: purC (RHOFW104T7_01100, A0A154QDS7)
  5-amino-1-(5-phospho-D-ribosyl)imidazole-4-carboxylate + L-aspartate + ATP = (2S)-2-[5-amino-1-(5-phospho-beta-D-ribosyl)imidazole-4-carboxamido]succinate + ADP + phosphate + 2 H(+) [RHEA:22628]
Step 2 of 2: adenylosuccinate lyase (EC 4.3.2.2). Genes: RHOFW104T7_04915 (A0A154QLM6)
  N(6)-(1,2-dicarboxyethyl)-AMP = fumarate + AMP [RHEA:16853]
  (2S)-2-[5-amino-1-(5-phospho-beta-D-ribosyl)imidazole-4-carboxamido]succinate = 5-amino-1-(5-phospho-beta-D-ribosyl)imidazole-4-carboxamide + fumarate [RHEA:23920]
